Pathway: Phenazine biosynthesis - Spirosoma foliorum
KEGG pathway sfol00405
Organism: Spirosoma foliorum (Prokaryotes > Bacteria > Bacteroidota > Spirosoma)
Projected from a reference pathway through KEGG orthologs, so not all of it need apply to this organism.
Class: Metabolism > Biosynthesis of other secondary metabolites

Reactions:
  (5S,6S)-6-Amino-5-hydroxycyclohexa-1,3-diene-1-carboxylate <=> (1R,6S)-6-Amino-5-oxocyclohex-2-ene-1-carboxylate (R09707, EC 5.3.3.17). Catalysed by trans-2,3-dihydro-3-hydroxyanthranilate isomerase: H3H32_14485.
  Chorismate => Anthranilate. Chorismate + L-Glutamine <=> Anthranilate + Pyruvate + L-Glutamate (R00986, EC 4.1.3.27). Catalysed by anthranilate synthase component I: H3H32_29900; anthranilate synthase component II: H3H32_03995, H3H32_29905.
